L-phenylalanine biosynthesis in Nakamurella antarctica

Class: Amino-acid biosynthesis. Proteins placed by automatic annotation (unreviewed entries).

Sub-pathway: phenylpyruvate from prephenate
Step 1 of 1: prephenate dehydratase (EC 4.2.1.51). Genes: pheA (EH165_01495, A0A3G8ZIN4)
  prephenate + H(+) = 3-phenylpyruvate + CO2 + H2O [RHEA:21648]
